MapMan bin: minor CHO metabolism > myo-inositol
Species: Eucalyptus grandis
Database: MapMan bin assignment (MapMan 3, Phytozome 201)
Identifier: 3.4.1003
Parent bin: minor CHO metabolism > myo-inositol

Genes assigned to this bin (1):
- triphosphoinositide
